L-methionine biosynthesis via de novo pathway in Mycobacterium gastri

Class: Amino-acid biosynthesis. Proteins placed by automatic annotation (unreviewed entries).

Sub-pathway: L-homocysteine from O-succinyl-L-homoserine
Step 1 of 1. Genes: metZ (AWC07_07235, A0A1X1VJ06)
  O-succinyl-L-homoserine + hydrogen sulfide = L-homocysteine + succinate [RHEA:27826]

Sub-pathway: L-homoserine from L-aspartate
Step 1 of 3: aspartate kinase (EC 2.7.2.4). Genes: AWC07_06515 (A0A1X1VKU3)
  L-aspartate + ATP = 4-phospho-L-aspartate + ADP [RHEA:23776]
Step 2 of 3: aspartate-semialdehyde dehydrogenase (EC 1.2.1.11). Genes: asd (AWC07_06520, A0A1X1VL08)
  L-aspartate 4-semialdehyde + phosphate + NADP(+) = 4-phospho-L-aspartate + NADPH + H(+) [RHEA:24284]
Step 3 of 3: homoserine dehydrogenase (EC 1.1.1.3). Genes: AWC07_13210 (A0A1X1V9H2)
  L-homoserine + NAD(+) = L-aspartate 4-semialdehyde + NADH + H(+) [RHEA:15757]
  L-homoserine + NADP(+) = L-aspartate 4-semialdehyde + NADPH + H(+) [RHEA:15761]

Sub-pathway: L-methionine from L-homocysteine (MetE route)
Step 1 of 1: 5-methyltetrahydropteroyltriglutamate--homocysteine S-methyltransferase (EC 2.1.1.14). Genes: metE (AWC07_23370, A0A1X1VYS2)
  5-methyltetrahydropteroyltri-L-glutamate + L-homocysteine = tetrahydropteroyltri-L-glutamate + L-methionine [RHEA:21196]

Sub-pathway: L-methionine from L-homocysteine (MetH route)
Step 1 of 1: methionine synthase (EC 2.1.1.13). Genes: AWC07_11205 (A0A1X1VBH3)
  (6S)-5-methyl-5,6,7,8-tetrahydrofolate + L-homocysteine = (6S)-5,6,7,8-tetrahydrofolate + L-methionine [RHEA:11172]

Sub-pathway: O-acetyl-L-homoserine from L-homoserine
Step 1 of 1: homoserine O-acetyltransferase (EC 2.3.1.31). Genes: metXA (AWC07_18970, A0A1X1UTB6)
  L-homoserine + acetyl-CoA = O-acetyl-L-homoserine + CoA [RHEA:13701]
